Organism: Salsuginibacillus halophilus. Proteins placed by automatic annotation (unreviewed entries).

Sub-pathway: D-glyceraldehyde 3-phosphate and acetaldehyde from 2-deoxy-alpha-D-ribose 1-phosphate
Step 2 of 2: deoxyribose-phosphate aldolase (EC 4.1.2.4). Genes: deoC (B0H94_10734, A0A2P8HFM4)
  2-deoxy-D-ribose 5-phosphate = D-glyceraldehyde 3-phosphate + acetaldehyde [RHEA:12821]

Pathway: 2-deoxy-D-ribose 1-phosphate degradation (carbohydrate degradation) in Salsuginibacillus halophilus.
